Organism: Musa acuminata
Source: MapMan bin assignment (PLAZA 5.0)

Genes assigned to this bin (1):
- Ma07_g19770

MapMan bin: Protein homeostasis > ubiquitin-proteasome system > membrane-associated protein degradation > chloroplast-associated protein degradation (CHLORAD) > E3 ubiquitin protein ligase (SP1)
Identifier: 19.2.4.3.1
Parent bin: Protein homeostasis > ubiquitin-proteasome system > membrane-associated protein degradation > chloroplast-associated protein degradation (CHLORAD)
